A KEGG organism pathway
Organism: Macaca nemestrina (pig-tailed macaque) (Eukaryotes > Animals > Mammals > Primates)
Genes are placed on KEGG's reference pathway by orthology. The organism may not use every step.

[Interactions and regulation (reference wiring, genes placed by orthology)]
- CDX2 induces expression of MUC2, CDH17, REG4 and ABCB1.
- CDX2 represses expression of SHH.
- WNT1 group (WNT1, WNT2, WNT2B, WNT3, WNT3A, WNT4, WNT5A, WNT5B, WNT6, WNT7A, WNT7B, WNT8A, WNT8B, WNT9B, WNT9A, WNT10A, WNT10B, WNT11, WNT16) activates the complex of LRP5/LRP6 + FZD7 group (FZD7, FZD1, FZD2, FZD3, FZD4, FZD5, FZD8, FZD6, FZD10, FZD9).
- FZD7 group activates DVL2/DVL3/DVL1.
- DVL2/DVL3/DVL1 binds FRAT1/FRAT2/105493979 [FRAT2].
- DVL2/DVL3/DVL1 inhibits GSK3B.
- The complex of AXIN1/AXIN2 + APC2/APC + GSK3B inhibits the complex of CSNK1A1/CSNK1A1L/105493211 [CSNK1A] + CTNNB1 by phosphorylation.
- CTNNB1 activates TCF7 group (TCF7, TCF7L1, TCF7L2, LEF1).
- TCF7 group induces expression of MYC and CCND1.
- Retinoate/9-cis-Retinoic acid activates the complex of RARB + RXRA/RXRB/RXRG (this link is lost in the disease state).
- TP53 has lost its interaction with CDKN1A, GADD45B/GADD45A/GADD45G, BAX, BAK1, DDB2 and POLK.
- EGF activates the complex of ERBB2 + EGFR.
- The complex of ERBB2 + EGFR activates SHC1 group (SHC1, SHC2, SHC3, SHC4) and PIK3CB group (PIK3CB, PIK3CD, PIK3CA, PIK3R1, PIK3R2, PIK3R3).
- SHC1 group activates GRB2.
- GRB2 activates SOS1/SOS2.
- SOS1/SOS2 activates HRAS/KRAS/NRAS.
- HRAS/KRAS/NRAS activates ARAF/BRAF/RAF1.
- ARAF/BRAF/RAF1 activates MAP2K1/MAP2K2 by phosphorylation.
- MAP2K1/MAP2K2 activates MAPK1/MAPK3 by phosphorylation.
- PIK3CB group activates Phosphatidylinositol-3,4,5-trisphosphate.
- Phosphatidylinositol-3,4,5-trisphosphate activates AKT3/AKT1/AKT2.
- AKT3/AKT1/AKT2 indirectly activates MTOR.
- AKT3/AKT1/AKT2 inhibits TP53 by phosphorylation.
- TP53 inhibits BCL2.
- MTOR activates RPS6KB2/RPS6KB1.
- TERT activates DNA.
- TGFB1/TGFB2/TGFB3 activates the complex of TGFBR1 + TGFBR2.
- The complex of TGFBR1 + TGFBR2 has lost its interaction with SMAD2/SMAD3.
- SMAD2/SMAD3 binds SMAD4.
- SMAD2/SMAD3 induces expression of CDKN2B and CDKN1A (this link is lost in the disease state).
- CDKN1B inhibits the complex of CCNE1/CCNE2 + CDK2 (this link is lost in the disease state).
- The complex of CCNE1/CCNE2 + CDK2 phosphorylates RB1.
- RB1 dissociates from E2F1/E2F2/E2F3.
- CDH1 binds CTNNA2/CTNNA3/CTNNA1 and JUP.
- CDH1 binds CTNNB1 (missing interaction).
- HGF activates MET.
- MET activates GRB2 and GAB1.
- GAB1 activates PIK3CB group.
- AKT3/AKT1/AKT2 inhibits GSK3B.
- FGF1 group (FGF1, FGF2, FGF5, FGF20, FGF16, FGF4, FGF3, FGF8, FGF18, FGF17, FGF6, FGF22, FGF10, FGF9, FGF7, FGF19, FGF21, FGF23) activates FGFR2.
- FGFR2 activates GRB2 and GAB1.
- TERT activates DNA.
- TP53 induces expression of CDKN1A, GADD45B/GADD45A/GADD45G, BAX, BAK1, DDB2 and POLK (this link is lost in the disease state).

[Genes]
- WNT2 (105475541): protein Wnt-2 [K00182]
- WNT2B (105479182): protein Wnt-2b [K00182]
- WNT3 (105468256): proto-oncogene Wnt-3 [K00312]
- WNT3A (105499661): protein Wnt-3a [K00312]
- WNT4 (105494399): protein Wnt-4 isoform X2 [K00408]
- WNT5A (105480585): protein Wnt-5a isoform X1 [K00444]
- WNT5B (105484103): protein Wnt-5b isoform X1 [K00444]
- WNT6 (105481234): protein Wnt-6 isoform X1 [K00445]
- WNT7A (105477747): protein Wnt-7a [K00572]
- WNT7B (105489807): protein Wnt-7b isoform X1 [K00572]
- WNT8A (105467084): protein Wnt-8a [K00714]
- WNT8B (105478396): protein Wnt-8b [K00714]
- PIK3CB (105469947): phosphatidylinositol 4,5-bisphosphate 3-kinase catalytic subunit beta isoform isoform X1 [K00922; EC 2.7.1.153]
- PIK3CD (105478978): phosphatidylinositol 4,5-bisphosphate 3-kinase catalytic subunit delta isoform isoform X1 [K00922; EC 2.7.1.153]
- PIK3CA (105489973): phosphatidylinositol 4,5-bisphosphate 3-kinase catalytic subunit alpha isoform [K00922; EC 2.7.1.153]
- WNT9B (105469589): protein Wnt-9b [K01064]
- WNT9A (105499659): protein Wnt-9a [K01064]
- WNT10A (105481233): protein Wnt-10a [K01357]
- WNT10B (105492890): protein Wnt-10b [K01357]
- WNT11 (105468775): protein Wnt-11 isoform X1 [K01384]
- WNT16 (105475297): protein Wnt-16 [K01558]
- APC2 (105486099): adenomatous polyposis coli protein 2 isoform X1 [K02085]
- APC (105499964): adenomatous polyposis coli protein isoform X1 [K02085]
- CTNNB1 (105480261): catenin beta-1 isoform X1 [K02105]
- AXIN1 (105485918): axin 1 [K02157]
- BAX (105478665): apoptosis regulator BAX isoform X1 [K02159]
- BCL2 (105477002): apoptosis regulator Bcl-2 [K02161]
- CDK2 (105474169): cyclin-dependent kinase 2 isoform X1 [K02206; EC 2.7.11.22]
- FZD2 (105468999): frizzled-2 [K02235]
- FZD3 (105482143): LOW QUALITY PROTEIN: frizzled-3 [K02329]
- DVL2 (105473235): segment polarity protein dishevelled homolog DVL-2 isoform X1 [K02353]
- DVL3 (105480120): segment polarity protein dishevelled homolog DVL-3 isoform X1 [K02353]
- DVL1 (105498314): LOW QUALITY PROTEIN: segment polarity protein dishevelled homolog DVL-1 [K02353]
- FZD4 (105468880): frizzled-4 isoform X1 [K02354]
- FZD5 (105468003): frizzled-5 [K02375]
- FZD8 (105495957): LOW QUALITY PROTEIN: frizzled-8 [K02375]
- FZD6 (105476018): frizzled-6 isoform X1 [K02376]
- FZD7 (105468085): frizzled-7 [K02432]
- FZD1 (105475481): frizzled-1 [K02432]
- TCF7 (105467144): transcription factor 7 [K02620]
- PIK3R1 (105475205): phosphatidylinositol 3-kinase regulatory subunit alpha isoform X1 [K02649]
- PIK3R2 (105488082): LOW QUALITY PROTEIN: phosphatidylinositol 3-kinase regulatory subunit beta [K02649]
- PIK3R3 (105494953): LOW QUALITY PROTEIN: phosphatidylinositol 3-kinase regulatory subunit gamma [K02649]
- HRAS (105494134): GTPase HRas isoform X1 [K02833]
- FZD10 (105490525): frizzled-10 [K02842]
- FZD9 (105496750): frizzled-9 [K02842]
- LRP5 (105469707): LOW QUALITY PROTEIN: low-density lipoprotein receptor-related protein 5 [K03068]
- LRP6 (105482314): low-density lipoprotein receptor-related protein 6 [K03068]
- FRAT1 (105478500): frequently rearranged in advanced T-cell lymphomas 1 [K03069]
- GSK3B (105470323): glycogen synthase kinase-3 beta isoform X1 [K03083; EC 2.7.11.26]
- FRAT2 (105478452): frequently rearranged in advanced T-cell lymphomas 2 [K03096]
- 105493979: frequently rearranged in advanced T-cell lymphomas 2 [K03096]
- SOS1 (105465416): son of sevenless homolog 1 [K03099]
- SOS2 (105481847): LOW QUALITY PROTEIN: son of sevenless homolog 2 [K03099]
- WNT1 (105492891): proto-oncogene Wnt-1 [K03209]
- POLK (105475129): DNA polymerase kappa isoform X1 [K03511; EC 2.7.7.7]
- EGF (105486254): pro-epidermal growth factor isoform X1 [K04357]
- FGF5 (105463317): fibroblast growth factor 5 isoform X1 [K04358]
- FGF20 (105463744): fibroblast growth factor 20 [K04358]
- FGF16 (105464242): fibroblast growth factor 16 [K04358]
- FGF4 (105469729): fibroblast growth factor 4 [K04358]
- FGF3 (105469730): fibroblast growth factor 3 [K04358]
- FGF8 (105478366): fibroblast growth factor 8 isoform X1 [K04358]
- FGF18 (105480865): fibroblast growth factor 18 [K04358]
- FGF17 (105482098): fibroblast growth factor 17 isoform X1 [K04358]
- FGF6 (105484151): fibroblast growth factor 6 [K04358]
- FGF22 (105486552): fibroblast growth factor 22 isoform X1 [K04358]
- FGF10 (105487492): fibroblast growth factor 10 [K04358]
- FGF9 (105490268): fibroblast growth factor 9 [K04358]
- FGF7 (105490607): fibroblast growth factor 7 [K04358]
- EGFR (105493061): epidermal growth factor receptor isoform X1 [K04361; EC 2.7.10.1]
- GRB2 (105469160): growth factor receptor-bound protein 2 [K04364]
- BRAF (105471274): serine/threonine-protein kinase B-raf isoform X1 [K04365; EC 2.7.11.1]
- RAF1 (105477727): RAF proto-oncogene serine/threonine-protein kinase isoform X1 [K04366; EC 2.7.11.1]
- MAP2K1 (105488275): dual specificity mitogen-activated protein kinase kinase 1 [K04368; EC 2.7.12.2]
- MAP2K2 (105485357): dual specificity mitogen-activated protein kinase kinase 2 isoform X1 [K04369; EC 2.7.12.2]
- MAPK1 (105480656): LOW QUALITY PROTEIN: mitogen-activated protein kinase 1 [K04371; EC 2.7.11.24]
- MAPK3 (105482882): mitogen-activated protein kinase 3 [K04371; EC 2.7.11.24]
- MYC (105492792): myc proto-oncogene protein isoform X1 [K04377]
- AXIN2 (105469022): axin-2 isoform X1 [K04385]
- TGFBR2 (105470963): TGF-beta receptor type-2 isoform X1 [K04388; EC 2.7.11.30]
- GADD45B (105485789): growth arrest and DNA damage-inducible protein GADD45 beta [K04402]
- GADD45A (105498437): growth arrest and DNA damage-inducible protein GADD45 alpha [K04402]
- GADD45G (105498812): growth arrest and DNA damage-inducible protein GADD45 gamma [K04402]
- TP53 (105473688): cellular tumor antigen p53 [K04451]
- AKT3 (105474669): RAC-gamma serine/threonine-protein kinase isoform X1 [K04456; EC 2.7.11.1]
- AKT1 (105489842): RAC-alpha serine/threonine-protein kinase [K04456; EC 2.7.11.1]
- AKT2 (105495343): RAC-beta serine/threonine-protein kinase isoform X1 [K04456; EC 2.7.11.1]
- TCF7L1 (105465371): transcription factor 7-like 1 [K04490]
- TCF7L2 (105467983): transcription factor 7-like 2 [K04491]
- LEF1 (105486288): lymphoid enhancer-binding factor 1 [K04492]
- SMAD2 (105489370): mothers against decapentaplegic homolog 2 isoform X1 [K04500]
- SMAD4 (105489417): mothers against decapentaplegic homolog 4 [K04501]
- CCND1 (105469727): G1/S-specific cyclin-D1 [K04503]
- TGFBR1 (105477209): TGF-beta receptor type-1 isoform X1 [K04674; EC 2.7.11.30]
- CDKN2B (105498411): cyclin-dependent kinase 4 inhibitor B [K04685]
- RPS6KB2 (105469679): ribosomal protein S6 kinase beta-2 isoform X1 [K04688; EC 2.7.11.1]
- RPS6KB1 (105476846): ribosomal protein S6 kinase beta-1 isoform X1 [K04688; EC 2.7.11.1]
- ERBB2 (105472243): LOW QUALITY PROTEIN: receptor tyrosine-protein kinase erbB-2 [K05083; EC 2.7.10.1]
- FGFR2 (105469674): fibroblast growth factor receptor 2 isoform X1 [K05093; EC 2.7.10.1]
- MET (105475620): hepatocyte growth factor receptor [K05099; EC 2.7.10.1]
- HGF (105475398): hepatocyte growth factor isoform X1 [K05460]
- ABCB1 (105475450): multidrug resistance protein 1 [K05658; EC 7.6.2.2]
- CDH1 (105491370): cadherin-1 isoform X1 [K05689]
- CTNNA2 (105465339): catenin alpha-2 isoform X1 [K05691]
- CTNNA3 (105466141): catenin alpha-3 [K05691]
- CTNNA1 (105467073): catenin alpha-1 isoform X1 [K05691]
- SHC1 (105497981): SHC-transforming protein 1 isoform X1 [K06279]
- RB1 (105490695): retinoblastoma-associated protein isoform X1 [K06618]
- E2F3 (105482518): transcription factor E2F3 isoform X1 [K06620]
- CDKN1B (105482108): cyclin-dependent kinase inhibitor 1B isoform X1 [K06624]
- CDKN1A (105474528): cyclin-dependent kinase inhibitor 1 [K06625]
- CCNE1 (105487658): G1/S-specific cyclin-E1 isoform X1 [K06626]
- CCNE2 (105497230): G1/S-specific cyclin-E2 isoform X1 [K06626]
- CDH17 (105497246): cadherin 17, LI cadherin [K06811]
- MTOR (105473151): LOW QUALITY PROTEIN: serine/threonine-protein kinase mTOR [K07203; EC 2.7.11.1]
- KRAS (105492133): GTPase KRas isoform X1 [K07827]
- NRAS (105479146): GTPase NRas [K07828]
- RXRA (105471885): retinoic acid receptor RXR-alpha isoform X1 [K08524]
- RXRB (105474442): retinoic acid receptor RXR-beta isoform X1 [K08525]
- RXRG (105492958): retinoic acid receptor RXR-gamma isoform X1 [K08526]
- RARB (105488933): retinoic acid receptor beta isoform X1 [K08528]
- MLH1 (105480174): DNA mismatch repair protein Mlh1 isoform X1 [K08734]
- ARAF (105463916): serine/threonine-protein kinase A-Raf isoform X1 [K08845; EC 2.7.11.1]
- CSNK1A1 (105466885): casein kinase I isoform X1 [K08957; EC 2.7.11.1]
- CSNK1A1L (105486032): casein kinase I [K08957; EC 2.7.11.1]
- 105493211: casein kinase I-like isoform X1 [K08957; EC 2.7.11.1]
- E2F2 (105494424): LOW QUALITY PROTEIN: transcription factor E2F2 [K09389]
- GAB1 (105493302): GRB2-associated-binding protein 1 isoform X1 [K09593]
- JUP (105472145): junction plakoglobin [K10056]
- DDB2 (105471678): DNA damage-binding protein 2 isoform X1 [K10140]
- MUC2 (105494167): mucin-2 [K10955]
- TERT (105464568): telomerase reverse transcriptase isoform X1 [K11126; EC 2.7.7.49]
- SHH (105474965): sonic hedgehog protein [K11988]
- TGFB1 (105495300): transforming growth factor beta-1 [K13375]
- TGFB2 (105493507): transforming growth factor beta-2 isoform X1 [K13376]
- TGFB3 (105495762): transforming growth factor beta-3 [K13377]
- BAK1 (105474465): bcl-2 homologous antagonist/killer isoform X1 [K14021]
- SHC2 (105486618): SHC-transforming protein 2 isoform X1 [K17447]
- SHC3 (105498803): SHC-transforming protein 3 [K17448]
- SHC4 (105490670): SHC-transforming protein 4 isoform X1 [K17449]
- E2F1 (105496223): transcription factor E2F1 [K17454]
- FGF1 (105466960): fibroblast growth factor 1 isoform X1 [K18496]
- FGF2 (105486416): fibroblast growth factor 2 [K18497]
- CDX2 (105490202): homeobox protein CDX2 [K22234]
- REG4 (105479065): regenerating islet-derived protein 4 [K22244]
- FGF23 (105484150): fibroblast growth factor 23 [K22428]
- FGF21 (105478658): fibroblast growth factor 21 [K22429]
- FGF19 (105469728): fibroblast growth factor 19 [K22603]
- SMAD3 (105488126): mothers against decapentaplegic homolog 3 isoform X1 [K23605]

The pathway described above: Gastric cancer - Macaca nemestrina (pig-tailed macaque)
KEGG pathway mni05226
Class: Human Diseases > Cancer: specific types
